# Cell cycle organisation > mitosis and meiosis > meiotic recombination > meiotic double strand break processing > ssDNA endonuclease (COM1/SAE2)

Organism: Zoysia japonica ssp. nagirizaki
Source: MapMan bin assignment (PLAZA 5.0)

Genes assigned to this bin (1):
- Zjn_sc00069.1.g01620.1.sm.mk

Identifier: 13.3.5.3.3
Parent bin: Cell cycle organisation > mitosis and meiosis > meiotic recombination > meiotic double strand break processing
